MapMan bin: Carbohydrate metabolism > starch metabolism > biosynthesis
Species: Lonicera japonica
Database: MapMan bin assignment (PLAZA 5.0)
Identifier: 3.2.2
Parent bin: Carbohydrate metabolism > starch metabolism
Child terms with annotated genes: Carbohydrate metabolism > starch metabolism > biosynthesis > plastidial phosphoglucose isomerase (1); Carbohydrate metabolism > starch metabolism > biosynthesis > plastidial phosphoglucomutase (1); Carbohydrate metabolism > starch metabolism > biosynthesis > ADP-glucose pyrophosphorylase (9); Carbohydrate metabolism > starch metabolism > biosynthesis > starch synthase activities (9); Carbohydrate metabolism > starch metabolism > biosynthesis > starch branching enzyme (5); Carbohydrate metabolism > starch metabolism > biosynthesis > ISA1-ISA2 isoamylase-type starch debranching complex (1)

Carbohydrate metabolism > starch metabolism > biosynthesis > plastidial phosphoglucose isomerase (1):
Lj4C734G7

Carbohydrate metabolism > starch metabolism > biosynthesis > plastidial phosphoglucomutase (1):
- Lj8C32T3

Carbohydrate metabolism > starch metabolism > biosynthesis > ADP-glucose pyrophosphorylase (9):
- Lj1A802T39
- Lj3C742G9
- Lj4A36T68
- Lj4C788T17
- Lj5C195T4
- Lj6A283T16
- Lj8A139G61
- Lj9A375T86
- Lju3176A0T16

Carbohydrate metabolism > starch metabolism > biosynthesis > starch synthase activities (9):
- Lj1C1021G9
- Lj4C174G10
- Lj4A110T78
- Lj2A430G17
- Lj1C1184T1
- Lj9C607T19
- Lj1C1231T2
- Lj2C152T17
- Lj1C1018G7

Carbohydrate metabolism > starch metabolism > biosynthesis > starch branching enzyme (5):
- Lj1A878T41
- Lj1C878T2
- Lj2A131T22
- Lj3A1002T56
- Lj4C10G12

Carbohydrate metabolism > starch metabolism > biosynthesis > ISA1-ISA2 isoamylase-type starch debranching complex (1):
Lj2P1178T14
